One subsystem of Path2Models BMID000000141691, a genome-scale metabolic model of Rickettsia peacockii (strain Rustic): 10 reactions and 8 genes.
The model assigns no subsystems; reactions are grouped by the KEGG pathway of their KEGG reaction, so a group may be only a fragment of its pathway. Arrows are two-way because the pipeline did not curate directions.

reaction | equation | compartment | EC | gene rule | PMID
ATP:L-aspartate 4-phosphotransferase | ATP + L-aspartate(1-) ⇌ 4-phosphonato-L-aspartic acid(2-) + ADP | intracellular | 2.7.2.4 | RPR_03175 | -
L-Aspartate-4-semialdehyde:NADP+ oxidoreductase (phosphorylating) | H(+) + 4-phosphonato-L-aspartic acid(2-) + NADPH ⇌ L-aspartate 4-semialdehyde + NADP(+) + phosphate | intracellular | 1.2.1.11 | RPR_04470 | -
L-threonine ammonia-lyase (2-oxobutanoate-forming) | NH4(+) + 2-oxobutanoate ⇌ L-threonine zwitterion | intracellular | 4.3.1.19 | RPR_00495 | -
dihydrolipoylprotein:NAD+ oxidoreductase | H(+) + NADH(2-) + lipoylprotein ⇌ dihydrolipoylprotein + NAD(+) | intracellular | 1.8.1.4 | RPR_04940 or RPR_05390 | -
S-aminomethyldihydrolipoylprotein:(6S)-tetrahydrofolate aminomethyltransferase (ammonia-forming) | NH4(+) + dihydrolipoylprotein + (6R)-5,10-methylenetetrahydrofolate ⇌ (6S)-5,6,7,8-tetrahydrofolate + S(8)-aminomethyldihydrolipoylprotein | intracellular | 2.1.2.10 | RPR_03260 | -
5,10-Methylenetetrahydrofolate:glycine hydroxymethyltransferase | (6R)-5,10-methylenetetrahydrofolate + H2O + glycine ⇌ L-serine + (6S)-5,6,7,8-tetrahydrofolate | intracellular | 2.1.2.1 | RPR_03260 | -
L-serine ammonia-lyase | NH4(+) + pyruvate ⇌ L-serine | intracellular | 4.2.1.13, 4.3.1.15, 4.3.1.17, 4.3.1.19 | RPR_00495 | -
CDP-diacylglycerol:L-serine 3-phosphatidyltransferase | H(+) + CMP + 3-sn-phosphatidyl-L-serine ⇌ a CDP-diacylglycerol + L-serine | intracellular | 2.7.8.8 | RPR_01595 | -
L-Serine:glyoxylate aminotransferase | L-serine + glyoxylate ⇌ glycine + 3-hydroxypyruvate | intracellular | 2.6.1.45 | RPR_03260 | -
succinyl-CoA:glycine C-succinyltransferase (decarboxylating) | H(+) + glycine + succinyl-CoA(5-) ⇌ CoA + CO(2) + 5-aminolevulinate | intracellular | 2.3.1.37 | RPR_04980 | -

Genes: RPR_03175, RPR_03260, RPR_00495, RPR_04470, RPR_04980, RPR_04940, RPR_05390, RPR_01595

Subsystem: Glycine, serine and threonine metabolism